Organism: Oecophyllibacter saccharovorans Ha5, genome GCF_006542375.1 (Alphaproteobacteria); 11 of 18 orthologous groups of one pathway present.

- GpsA, Glycerol-3-phosphate dehydrogenase (COG0240; EC 1.1.1.94): E3E11_RS07390 (WP_141451825.1, 323 aa)
- GldA, Glycerol dehydrogenase (COG0371; EC 1.1.1.6): E3E11_RS06470 (WP_141451671.1, 382 aa)
- Idi, Isopentenyldiphosphate isomerase (COG1443; EC 5.3.3.2): E3E11_RS00795 (WP_231118936.1, 279 aa)
- LldD, Isopentenyl-diphosphate delta-isomerase (COG1304; EC 5.3.3.2): E3E11_RS08065 (WP_141451935.1, 381 aa)
- Dxr, 1-deoxy-D-xylulose 5-phosphate reductoisomerase (COG0743; EC 1.1.1.267): E3E11_RS07135 (WP_141451785.1, 394 aa)
- IspA, Geranylgeranyl pyrophosphate synthase (COG0142; EC 2.5.1.10): E3E11_RS00295 (WP_194149553.1, 315 aa), E3E11_RS01330 (WP_141450824.1, 330 aa)
- IspD, 2-C-methyl-D-erythritol 4-phosphate cytidylyltransferase (COG1211; EC 2.7.7.60): E3E11_RS00100 (WP_141450632.1, 258 aa), E3E11_RS06160 (WP_141451620.1, 430 aa)
- IspE, 4-diphosphocytidyl-2-C-methyl-D-erythritol 2-phosphate synthase (COG1947; EC 2.7.1.148): E3E11_RS02025 (WP_141450963.1, 326 aa)
- IspF, 2-C-methyl-D-erythritol 2,4-cyclodiphosphate synthase (COG0245; EC 4.6.1.12): E3E11_RS06160 (WP_141451620.1, 430 aa)
- IspG, 4-hydroxy-3-methylbut-2-enyl diphosphate synthase IspG/GcpE (COG0821; EC 1.17.7.1;EC 1.17.7.3): E3E11_RS00540 (WP_141450697.1, 379 aa)
- IspH, 4-Hydroxy-3-methylbut-2-enyl diphosphate reductase IspH (COG0761; EC 1.17.7.4): E3E11_RS01120 (WP_141450790.1, 329 aa)
Not found in this genome: GlpA (COG0578), DAK1 (COG2376), PksG (COG3425), HMG1 (COG1257), ERG12 (COG1577), ERG8 (COG3890), MVD1 (COG3407)

Pathway or system: Isoprenoid biosynthesis.
